Pathway: Glutathione metabolism - Ctenopharyngodon idella (grass carp)
KEGG pathway cide00480
Organism: Ctenopharyngodon idella (grass carp) (Eukaryotes > Animals > Fishes > Cypriniformes)
Projected from a reference pathway through KEGG orthologs, so not all of it need apply to this organism.
Class: Metabolism > Metabolism of other amino acids

Glutathione biosynthesis, glutamate => glutathione (module M00118, complete in this genome)
1. L-Glutamate => gamma-L-Glutamyl-L-cysteine. ATP + L-Glutamate + L-Cysteine <=> ADP + Orthophosphate + gamma-L-Glutamyl-L-cysteine (R00894, EC 6.3.2.2). Catalysed by glutamate---cysteine ligase catalytic subunit: gclc (127524867); glutamate---cysteine ligase regulatory subunit: gclm (127516965).
2. gamma-L-Glutamyl-L-cysteine => Glutathione. ATP + gamma-L-Glutamyl-L-cysteine + Glycine <=> ADP + Orthophosphate + Glutathione (R00497, EC 6.3.2.3). Catalysed by glutathione synthase: gss (127504540).

Further reactions
5-Oxoproline => L-Glutamate. ATP + 5-Oxoproline + 2 H2O <=> ADP + Orthophosphate + L-Glutamate (R00251, EC 3.5.2.9). Catalysed by 5-oxoprolinase (ATP-hydrolysing): oplah (127523813).
NADPH + Glutathione disulfide => NADP+ + Glutathione. 2 Glutathione + NADP+ <=> Glutathione disulfide + NADPH + H+ (R00115, EC 1.8.1.7). Catalysed by glutathione reductase (NADPH): gsr (127494515).
Glutathione => Glutathione disulfide. Hydrogen peroxide + 2 Glutathione <=> Glutathione disulfide + 2 H2O (R00274, EC 1.11.1.9). Catalysed by glutathione peroxidase: gpx3 (127494823), gpx7 (127505521), gpx1b (127514776).
Glutathione => Cys-Gly + L-Glutamate. Glutathione + H2O <=> Cys-Gly + L-Glutamate (R00494, EC 3.4.19.13). Catalysed by gamma-glutamyltranspeptidase / glutathione hydrolase: 127504600, si:ch73-337l15.2 (127512905); gamma-glutamyltranspeptidase / glutathione hydrolase / leukotriene-C4 hydrolase: ggt1b (127521794).
Cys-Gly => Glycine + L-Cysteine. Cys-Gly + H2O <=> L-Cysteine + Glycine (R00899, EC 3.4.11.1, 3.4.11.2). Catalysed by leucyl aminopeptidase: zgc:152830 (127517024); aminopeptidase N: anpepb.1 (127507416), 127507632, anpepla (127516214), anpepa (127516215); cytosol aminopeptidase: lap3 (127510751).
Glutathione + L-Amino acid => (5-L-Glutamyl)-L-amino acid + Cys-Gly. Glutathione + L-Amino acid <=> Cys-Gly + (5-L-Glutamyl)-L-amino acid (R01262, EC 2.3.2.2). Catalysed by gamma-glutamyltranspeptidase / glutathione hydrolase: 127504600, si:ch73-337l15.2; gamma-glutamyltranspeptidase / glutathione hydrolase / leukotriene-C4 hydrolase: ggt1b.
Glutathione => Glutathione disulfide. Insulin + 2 Glutathione <=> Reduced insulin + Glutathione disulfide (R02824, EC 1.8.4.2). Catalysed by protein-disulfide reductase (glutathione): txndc12 (127523641).
Glutathione => Glutathione disulfide. Lipid hydroperoxide + 2 Glutathione <=> Lipid + Glutathione disulfide + 2 H2O (R03167, EC 1.11.1.12). Catalysed by phospholipid-hydroperoxide glutathione peroxidase: gpx4b (127522684).
RX + Glutathione => R-S-Glutathione. RX + Glutathione <=> Halide + R-S-Glutathione (R03522, EC 2.5.1.18). Catalysed by glutathione S-transferase: 127500461, gstr (127500462), mgst3a (127502119), gstt1b (127503388), gstt2 (127513541), 127516996, 127516997, gstt1a (127518065), gsto1 (127524675), gsto2 (127524676), mgst3b (127525405), gsta.1 (127525542), mgst2 (127525641); glutathione S-transferase kappa 1: gstk1 (127497543); glutathione S-transferase P: 127494157, 127494158; glutathione transferase: lancl1 (127510863).
R-S-Glutathione => R-S-Cysteinylglycine + L-Glutamate. R-S-Glutathione + H2O <=> R-S-Cysteinylglycine + L-Glutamate (R03916, EC 2.3.2.2). Catalysed by gamma-glutamyltranspeptidase / glutathione hydrolase: 127504600, si:ch73-337l15.2; gamma-glutamyltranspeptidase / glutathione hydrolase / leukotriene-C4 hydrolase: ggt1b.
R-S-Cysteinylglycine => S-Substituted L-cysteine + Glycine. R-S-Cysteinylglycine + H2O <=> S-Substituted L-cysteine + Glycine (R04951, EC 3.4.11.1, 3.4.11.2). Catalysed by leucyl aminopeptidase: zgc:152830; aminopeptidase N: anpepb.1, 127507632, anpepla, anpepa; cytosol aminopeptidase: lap3.
S-Substituted L-cysteine + Acetyl-CoA => S-Substituted N-acetyl-L-cysteine. Acetyl-CoA + S-Substituted L-cysteine <=> CoA + S-Substituted N-acetyl-L-cysteine (R04950, EC 2.3.1.80). Catalysed by N-acetyltransferase 8: nat8l2 (127514897), nat8 (127525391).
Glutathione => Glutathione disulfide. Protein dithiol + Glutathione disulfide <=> Protein disulfide + 2 Glutathione (R03915, EC 1.8.4.2). Catalysed by protein-disulfide reductase (glutathione): txndc12.
Glutathione => Glutathione disulfide. 2 Glutathione + ROOH <=> Glutathione disulfide + H2O + ROH (R12578, EC 1.11.1.27). Catalysed by peroxiredoxin 6: prdx6 (127502694), 127505100.
Spermidine => Spermine. S-Adenosylmethioninamine + Spermidine <=> 5'-Methylthioadenosine + Spermine (R02869, EC 2.5.1.22). Catalysed by spermine synthase: sms (127503454).
Tryparedoxin => Tryparedoxin disulfide. 2'-Deoxyribonucleoside diphosphate + Tryparedoxin disulfide + H2O <=> Ribonucleoside diphosphate + Tryparedoxin (R08363, EC 1.17.4.1). Catalysed by ribonucleoside-diphosphate reductase subunit M1: rrm1 (127503842); ribonucleoside-diphosphate reductase subunit M2: rrm2b (127501363), 127502592.
Trypanothione => Trypanothione disulfide. 2'-Deoxyribonucleoside diphosphate + Trypanothione disulfide + H2O <=> Ribonucleoside diphosphate + Trypanothione (R08364, EC 1.17.4.1). Catalysed by ribonucleoside-diphosphate reductase subunit M1: rrm1; ribonucleoside-diphosphate reductase subunit M2: rrm2b, 127502592.
NADP+ => NADPH. Isocitrate + NADP+ <=> 2-Oxoglutarate + CO2 + NADPH + H+ (R00267, EC 1.1.1.42). Catalysed by isocitrate dehydrogenase: idh2 (127499566), idh1 (127518453).
NADP+ => NADPH. 6-Phospho-D-gluconate + NADP+ <=> D-Ribulose 5-phosphate + CO2 + NADPH + H+ (R01528, EC 1.1.1.44). Catalysed by 6-phosphogluconate dehydrogenase: pgd (127504820).
NADP+ => NADPH. beta-D-Glucose 6-phosphate + NADP+ <=> D-Glucono-1,5-lactone 6-phosphate + NADPH + H+ (R02736, EC 1.1.1.363, 1.1.1.49). Catalysed by glucose-6-phosphate 1-dehydrogenase: g6pd (127504759).
L-Ornithine => Putrescine. L-Ornithine <=> Putrescine + CO2 (R00670, EC 4.1.1.17). Catalysed by ornithine decarboxylase: odc1 (127498711).
Putrescine => Spermidine. S-Adenosylmethioninamine + Putrescine <=> 5'-Methylthioadenosine + Spermidine (R01920, EC 2.5.1.16). Catalysed by spermidine synthase: srm (127504825).
Cadaverine => Aminopropylcadaverine. S-Adenosylmethioninamine + Cadaverine <=> 5'-Methylthioadenosine + Aminopropylcadaverine (R08359, EC 2.5.1.16). Catalysed by spermidine synthase: srm.

Modules complete in this genome
Glutathione biosynthesis, glutamate => glutathione (M00118)
